Organism: Brassica napus
Source: MapMan bin assignment (PLAZA 5.0)

Genes assigned to this bin (18):
A01p01580, A01p01590, A01p01620, A02p08650, A03p12940, A08p22620, A08p22630, A09p30860, A10p14630, C01p01700, C01p01710, C01p01740, C01p01750, C02p14480, C03p15110, C03p79370, C03p79400, C09p49080

MapMan bin: Clade-specific metabolism > Brassicaceae > glucosinolate biosynthesis > secondary modifications > cytochrome P450 monooxygenase
Identifier: 30.1.1.10.4
Parent bin: Clade-specific metabolism > Brassicaceae > glucosinolate biosynthesis > secondary modifications
